MapMan bin: Secondary metabolism > terpenoids > mevalonate pathway > mevalonate kinase
Species: Triticum dicoccoides
Database: MapMan bin assignment (PLAZA 5.0)
Identifier: 9.1.1.4
Parent bin: Secondary metabolism > terpenoids > mevalonate pathway

Genes assigned to this bin (2):
- LOC119357147 (mevalonate kinase-like)
- LOC119366430 (mevalonate kinase-like)
